Autophagy - other - Pomacea canaliculata (golden apple snail)
KEGG pathway pcan04136
Organism: Pomacea canaliculata (golden apple snail) (Eukaryotes > Animals > other Protostomes > Mollusks)
Derived from the reference map by orthology, which does not show that the pathway is active here.
Class: Cellular Processes > Transport and catabolism

Interactions and regulation (reference wiring, genes placed by orthology):
Key: -> activation, -| inhibition, => induced expression, =| repressed expression, --- binding, -+- dissociation, ..> indirect effect, -/- lost interaction, ... state change.
112558153 [RAPTOR] --- 112557789 [MTOR]
112557789 [MTOR] --- 112571179 [MLST8]
the complex of 112558153 [RAPTOR] + 112557789 [MTOR] + 112571179 [MLST8] -| the complex of 112561473 [ULK2] + 112560836 [ATG13] + 112560165 [ATG101] (phosphorylation)
the complex of 112558153 [RAPTOR] + 112557789 [MTOR] + 112571179 [MLST8] -> 112554836 [IGBP1]
112554836 [IGBP1] -> 112564740 [PPP2C]/112564901 [PPP2C]
112564740 [PPP2C]/112564901 [PPP2C] -| the complex of 112561473 [ULK2] + 112560836 [ATG13] + 112560165 [ATG101] (dephosphorylation)
112561473 [ULK2] -> 112560836 [ATG13]
112560836 [ATG13] --- 112560165 [ATG101]
112553563 [PIK3C3] -> 1-Phosphatidyl-D-myo-inositol (phosphorylation)
112573583 [ATG10L] -> 112557985 [ATG12]
112567033 [ATG5] --- 112557985 [ATG12]
112555594 [ATG16L1] --- the complex of 112557985 [ATG12] + 112567033 [ATG5]
the complex of 112555594 [ATG16L1] + 112557985 [ATG12] + 112567033 [ATG5] -> 112556821 [GABARAP]/112553478 [GABARAP]/112553476 [GABARAP] (indirect effect)
the complex of 112555594 [ATG16L1] + 112557985 [ATG12] + 112567033 [ATG5] -> 112554811 [ATG3]
112554811 [ATG3] -> 112556821 [GABARAP]/112553478 [GABARAP]/112553476 [GABARAP]
112555071 [ATG4]/112573761 [ATG4] -> 112556821 [GABARAP]/112553478 [GABARAP]/112553476 [GABARAP]
112555071 [ATG4]/112573761 [ATG4] -| the complex of 112556821 [GABARAP]/112553478 [GABARAP]/112553476 [GABARAP] + Phosphatidylethanolamine
112571655 [ATG7] -> 112557985 [ATG12]; 112556821 [GABARAP]/112553478 [GABARAP]/112553476 [GABARAP]

Genes:
112558153: regulatory-associated protein of mTOR-like isoform X1 [K07204]
112557789: LOW QUALITY PROTEIN: serine/threonine-protein kinase mTOR-like [K07203; EC 2.7.11.1]
112571179: target of rapamycin complex subunit lst8-like isoform X1 [K08266]
112561473: serine/threonine-protein kinase unc-51-like isoform X1 [K08269; EC 2.7.11.1]
112560836: autophagy-related protein 13-like isoform X1 [K08331]
112560165: autophagy-related protein 101-like [K19730]
112554836: immunoglobulin-binding protein 1-like [K17606]
112564740: LOW QUALITY PROTEIN: serine/threonine-protein phosphatase 2A catalytic subunit alpha isoform-like [K04382; EC 3.1.3.16]
112564901: serine/threonine-protein phosphatase 2A catalytic subunit beta isoform [K04382; EC 3.1.3.16]
112563949: autophagy-related protein 9A-like [K17907]
112569828: autophagy-related protein 2 homolog B-like [K17906]
112567306: WD repeat domain phosphoinositide-interacting protein 2-like isoform X1 [K17908]
112561653: beclin-1-like isoform X1 [K08334]
112553563: phosphatidylinositol 3-kinase catalytic subunit type 3-like isoform X1 [K00914; EC 2.7.1.137]
112558341: phosphoinositide 3-kinase regulatory subunit 4-like [K08333; EC 2.7.11.1]
112557985: autophagy protein 12-like [K08336]
112567033: autophagy protein 5-like [K08339]
112555594: autophagy-related protein 16-1-like [K17890]
112571655: ubiquitin-like modifier-activating enzyme ATG7 isoform X1 [K08337]
112573583: ubiquitin-like-conjugating enzyme ATG10 isoform X1 [K17888]
112554811: ubiquitin-like-conjugating enzyme ATG3 [K08343]
112556821: gamma-aminobutyric acid receptor-associated protein [K08341]
112553478: gamma-aminobutyric acid receptor-associated protein-like 2 [K08341]
112553476: microtubule-associated proteins 1A/1B light chain 3A-like [K08341]
112555071: cysteine protease ATG4B-like [K08342; EC 3.4.22.-]
112573761: cysteine protease ATG4D-like isoform X1 [K08342; EC 3.4.22.-]
